DUMP biosynthesis in Georhizobium profundi

Class: Pyrimidine metabolism. Proteins placed by automatic annotation (unreviewed entries).

Sub-pathway: dUMP from dCTP (dUTP route)
Step 2 of 2: dUTP diphosphatase (EC 3.6.1.23). Genes: dut (D5400_00035, A0A3Q8XMS9)
  dUTP + H2O = dUMP + diphosphate + H(+) [RHEA:10248]
